Carbohydrate-active enzymes of one genome, by CAZy family (locus or protein name [GenBank protein]).
Glycoside Hydrolases (GH) in 58 proteins; GlycosylTransferases (GT) in 54 proteins; Polysaccharide Lyases (PL) in 4 proteins; Carbohydrate Esterases (CE) in 4 proteins; Carbohydrate-Binding Modules (CBM) in 19 proteins

GH1
  AA0005_14805 [XNQ65959.1]
  AA0005_05100 [XNQ67445.1]
GH2
  AA0005_08435 [XNQ68089.1]
  AA0005_15515 [XNQ66098.1]
  AA0005_08185 [XNQ68040.1]
GH3
  AA0005_17445 (fragment) [XNQ68260.1]
  AA0005_05685 [XNQ67558.1]
  AA0005_15310 [XNQ66058.1]
GH4
  AA0005_11760 [XNQ65394.1]
GH5+CBM23
  AA0005_08195 [XNQ68042.1]
GH10
  AA0005_10040 [XNQ65060.1]
GH13
  AA0005_07395 [XNQ67889.1]
  AA0005_08520 [XNQ68105.1]
  AA0005_05185 (TreS) [XNQ68193.1]
  AA0005_16585 [XNQ66300.1]
  AA0005_05190 [XNQ68194.1]
  AA0005_09250 (TreY) [XNQ64915.1]
GH13+GH13
  AA0005_04620 (PulA) [XNQ67356.1]
GH15
  AA0005_14515 [XNQ65906.1]
  AA0005_02490 [XNQ66957.1]
  AA0005_02490 [XNQ66957.1]
GH20
  AA0005_14500 [XNQ65903.1]
GH29
  AA0005_02915 [XNQ67040.1]
  AA0005_02875 [XNQ67032.1]
  AA0005_02875 [XNQ67032.1]
GH30+CBM13
  AA0005_07805 [XNQ67966.1]
GH31
  AA0005_10435 [XNQ65137.1]
GH35
  AA0005_07800 [XNQ67965.1]
GH36
  AA0005_05770 [XNQ67575.1]
GH42
  AA0005_05780 [XNQ67577.1]
  AA0005_11475 [XNQ65340.1]
  AA0005_11475 [XNQ65340.1]
  AA0005_07600 [XNQ67926.1]
  AA0005_07600 [XNQ67926.1]
GH43
  AA0005_08465 [XNQ68095.1]
  AA0005_08460 [XNQ68094.1]
  AA0005_08460 [XNQ68094.1]
GH51
  AA0005_05945 [XNQ67610.1]
  AA0005_13885 [XNQ65789.1]
  AA0005_05680 [XNQ67557.1]
GH53+CBM61
  AA0005_07620 [XNQ67930.1]
  AA0005_07620 [XNQ67930.1]
GH65
  AA0005_02415 [XNQ66943.1]
  AA0005_02510 [XNQ66961.1]
  AA0005_02510 [XNQ66961.1]
  AA0005_16750 [XNQ66332.1]
GH77
  AA0005_14480 (MalQ) [XNQ65899.1]
GH91
  AA0005_08070 [XNQ68019.1]
GH97+CBM91
  AA0005_05535 [XNQ67529.1]
GH127
  AA0005_05475 [XNQ67518.1]
GH170
  AA0005_13995 [XNQ65808.1]
GH171
  AA0005_01295 [XNQ66729.1]
GH176
  AA0005_01600 [XNQ66788.1]
GH184
  AA0005_16300 [XNQ66248.1]
  AA0005_15840 [XNQ66163.1]
GHnc
  AA0005_06645 [XNQ67746.1]
  AA0005_16525 [XNQ66288.1]
  AA0005_08080 [XNQ68021.1]
GHnc+CBM91
  AA0005_06380 [XNQ67695.1]
GT1
  AA0005_04075 (fragment) [XNQ67250.1]
  AA0005_05265 [XNQ67476.1]
  AA0005_05550 [XNQ67532.1]
  AA0005_05550 [XNQ67532.1]
GT2
  AA0005_04100 [XNQ67255.1]
  AA0005_01970 [XNQ66855.1]
  AA0005_00990 [XNQ66670.1]
  AA0005_01900 [XNQ66841.1]
  AA0005_04105 [XNQ67256.1]
  AA0005_17310 [XNQ66435.1]
  AA0005_10490 [XNQ65147.1]
  AA0005_15465 [XNQ66088.1]
  AA0005_15410 [XNQ66077.1]
  AA0005_15705 [XNQ66136.1]
  AA0005_15705 [XNQ66136.1]
  AA0005_15390 [XNQ66073.1]
  AA0005_00300 [XNQ66544.1]
GT2+GTnc
  AA0005_15430 [XNQ66081.1]
GT4
  AA0005_12195 [XNQ65478.1]
  AA0005_14685 [XNQ65937.1]
  AA0005_06105 [XNQ67640.1]
  AA0005_05260 [XNQ67475.1]
  AA0005_01940 [XNQ66849.1]
  AA0005_01605 [XNQ66789.1]
  AA0005_04455 [XNQ67324.1]
  AA0005_06110 [XNQ67641.1]
  AA0005_05255 [XNQ67474.1]
  AA0005_15565 [XNQ66108.1]
  AA0005_15565 [XNQ66108.1]
  AA0005_11300 (GlgA) [XNQ65305.1]
  AA0005_11300 (GlgA) [XNQ65305.1]
  AA0005_15545 [XNQ66104.1]
  AA0005_09315 [XNQ64923.1]
GT4+GT4
  AA0005_15420 [XNQ66079.1]
GT9
  AA0005_01950 [XNQ66851.1]
  AA0005_01925 [XNQ66846.1]
GT20
  AA0005_00405 [XNQ66564.1]
GT28
  AA0005_12630 (MurG) [XNQ65555.1]
  AA0005_12630 (MurG) [XNQ65555.1]
GT35
  AA0005_05195 (GlgP) [XNQ67462.1]
GT39
  AA0005_16560 [XNQ66295.1]
  AA0005_16560 [XNQ66295.1]
GT51
  AA0005_01770 [XNQ66817.1]
  AA0005_00675 [XNQ66615.1]
  AA0005_00675 [XNQ66615.1]
GT119
  AA0005_12635 (FtsW) [XNQ65556.1]
  AA0005_01535 [XNQ66775.1]
  AA0005_01535 [XNQ66775.1]
GT133
  AA0005_06140 [XNQ67647.1]
GTnc
  AA0005_15540 (fragment) [XNQ66103.1]
  AA0005_15530 [XNQ66101.1]
  AA0005_15535 [XNQ66102.1]
  AA0005_15555 [XNQ66106.1]
  AA0005_15550 [XNQ66105.1]
  AA0005_01945 [XNQ66850.1]
  AA0005_01945 [XNQ66850.1]
  AA0005_15425 [XNQ66080.1]
  AA0005_15425 [XNQ66080.1]
  AA0005_01955 [XNQ66852.1]
  AA0005_01955 [XNQ66852.1]
  AA0005_15405 [XNQ66076.1]
  AA0005_15405 [XNQ66076.1]
  AA0005_04145 [XNQ67264.1]
  AA0005_04125 [XNQ67260.1]
  AA0005_15350 [XNQ66065.1]
PL1
  AA0005_08475 [XNQ68097.1]
PL11
  AA0005_11480 [XNQ68222.1]
PL42
  AA0005_15375 [XNQ66070.1]
CE7
  AA0005_16175 [XNQ66226.1]
CE9
  AA0005_05095 [XNQ67444.1]
CE14
  AA0005_15875 [XNQ66170.1]
  AA0005_16130 (McA) [XNQ66217.1]
CBM22+CBM22+GH10+CBM9
  AA0005_07490 [XNQ67905.1]
CBM32
  AA0005_05960 [XNQ67613.1]
CBM35
  AA0005_15760 [XNQ66147.1]
CBM48+GH13
  AA0005_05175 (GlgB) [XNQ67460.1]
  AA0005_05205 (GlgX) [XNQ67464.1]
  AA0005_09245 (TreZ) [XNQ64914.1]
  AA0005_09245 (TreZ) [XNQ64914.1]
  AA0005_09255 (GlgX) [XNQ64916.1]
  AA0005_09255 (GlgX) [XNQ64916.1]
CBM50
  AA0005_16930 [XNQ66366.1]
  AA0005_16930 [XNQ66366.1]
  AA0005_12735 [XNQ65575.1]
  AA0005_13155 [XNQ65652.1]
  AA0005_15195 [XNQ66035.1]
CBM50+CBM50+CBM50+CBM50+GH23
  AA0005_08995 [XNQ64866.1]
CBM107+PL9
  AA0005_09080 [XNQ64883.1]

The entry described above is Georgenia phoenicis 1P01AC.